Riboflavin biosynthesis in Blastochloris tepida

Class: Cofactor biosynthesis. Proteins placed by automatic annotation (unreviewed entries).

Sub-pathway: 2-hydroxy-3-oxobutyl phosphate from D-ribulose 5-phosphate
Step 1 of 1: 3,4-dihydroxy-2-butanone-4-phosphate synthase (EC 4.1.99.12). Genes: ribB (BLTE_24470, A0A348G2H9)
  D-ribulose 5-phosphate = (2S)-2-hydroxy-3-oxobutyl phosphate + formate + H(+) [RHEA:18457]

Sub-pathway: 5-amino-6-(D-ribitylamino)uracil from GTP
Step 1 of 4: GTP cyclohydrolase II (EC 3.5.4.25). Genes: ribA (BLTE_01310, A0A348FVW3)
  GTP + 4 H2O = 2,5-diamino-6-hydroxy-4-(5-phosphoribosylamino)-pyrimidine + formate + 2 phosphate + 3 H(+) [RHEA:23704]
Step 2 of 4: diaminohydroxyphosphoribosylaminopyrimidine deaminase (EC 3.5.4.26); 5-amino-6-(5-phosphoribosylamino)uracil reductase (EC 1.1.1.193). Genes: ribD (BLTE_21220, A0A348G1K4)
  2,5-diamino-6-hydroxy-4-(5-phosphoribosylamino)-pyrimidine + H2O + H(+) = 5-amino-6-(5-phospho-D-ribosylamino)uracil + NH4(+) [RHEA:21868]
  5-amino-6-(5-phospho-D-ribitylamino)uracil + NADP(+) = 5-amino-6-(5-phospho-D-ribosylamino)uracil + NADPH + H(+) [RHEA:17845]

Sub-pathway: riboflavin from 2-hydroxy-3-oxobutyl phosphate and 5-amino-6-(D-ribitylamino)uracil
Step 1 of 2: 6,7-dimethyl-8-ribityllumazine synthase (EC 2.5.1.78). Genes: ribH1 (BLTE_21240, A0A348G1K6)
  (2S)-2-hydroxy-3-oxobutyl phosphate + 5-amino-6-(D-ribitylamino)uracil = 6,7-dimethyl-8-(1-D-ribityl)lumazine + phosphate + 2 H2O + H(+) [RHEA:26152]
